Nitrate reduction (assimilation) in Ruegeria marisrubri

Class: Nitrogen metabolism. Proteins placed by automatic annotation (unreviewed entries).

Other members. Genes: AVO45_18960 (A0A0X3U1H5)
